# Cell wall organisation > cellulose > cellulose synthase complex (CSC) > microtubule-dependent CSC insertion > matrix polysaccharide-trafficking kinesin (FRA)

Organism: Erigeron canadensis
Source: MapMan bin assignment (PLAZA 5.0)

Genes assigned to this bin (2):
- ECA232G3828
- ECA247G3542

Identifier: 21.1.1.4.4
Parent bin: Cell wall organisation > cellulose > cellulose synthase complex (CSC) > microtubule-dependent CSC insertion
